Protein lipoylation via exogenous pathway in Weissella ceti

Class: Protein modification. Proteins placed by automatic annotation (unreviewed entries).

Sub-pathway: protein N(6)-(lipoyl)lysine from lipoate
Step 1 of 2: lipoate--protein ligase (EC 6.3.1.20). Genes: WS74_0661 (A0A075U067)
  L-lysyl-[lipoyl-carrier protein] + (R)-lipoate + ATP = N(6)-[(R)-lipoyl]-L-lysyl-[lipoyl-carrier protein] + AMP + diphosphate + H(+) [RHEA:49288]
